Pathway: Lipoic acid metabolism - Spiroplasma chrysopicola
KEGG pathway scr00785
Organism: Spiroplasma chrysopicola (Prokaryotes > Bacteria > Mycoplasmatota > Spiroplasma)
Genes are placed on KEGG's reference pathway by orthology. The organism may not use every step.
Class: Metabolism > Metabolism of cofactors and vitamins

## Pyruvate oxidation, pyruvate => acetyl-CoA (module M00307, complete in this genome)
Step 1: Pyruvate + Thiamin diphosphate => 2-(alpha-Hydroxyethyl)thiamine diphosphate. Pyruvate + Thiamin diphosphate <=> 2-(alpha-Hydroxyethyl)thiamine diphosphate + CO2 (R00014, EC 1.2.4.1). Catalysed by pyruvate dehydrogenase E1 component subunit alpha: pdhA (SCHRY_v1c02750); pyruvate dehydrogenase E1 component subunit beta: pdhB (SCHRY_v1c02760).
Step 2: 2-(alpha-Hydroxyethyl)thiamine diphosphate + Enzyme N6-(lipoyl)lysine <=> [Dihydrolipoyllysine-residue acetyltransferase] S-acetyldihydrolipoyllysine + Thiamin diphosphate (R03270, EC 1.2.4.1). Catalysed by pyruvate dehydrogenase E1 component subunit alpha: pdhA; pyruvate dehydrogenase E1 component subunit beta: pdhB.
Step 3: [Dihydrolipoyllysine-residue acetyltransferase] S-acetyldihydrolipoyllysine => Acetyl-CoA + Enzyme N6-(dihydrolipoyl)lysine. Acetyl-CoA + Enzyme N6-(dihydrolipoyl)lysine <=> CoA + [Dihydrolipoyllysine-residue acetyltransferase] S-acetyldihydrolipoyllysine (R02569, EC 2.3.1.12). Catalysed by pyruvate dehydrogenase E2 component (dihydrolipoyllysine-residue acetyltransferase): pdhC (SCHRY_v1c02770).
  Alternative to steps 1-3: Pyruvate => Acetyl-CoA. Pyruvate + CoA + NAD+ <=> Acetyl-CoA + CO2 + NADH + H+ (R00209, EC 1.2.1.104). Catalysed by pyruvate dehydrogenase E1 component subunit alpha: pdhA; pyruvate dehydrogenase E1 component subunit beta: pdhB; dihydrolipoyl dehydrogenase: pdhD (SCHRY_v1c02780); pyruvate dehydrogenase E2 component (dihydrolipoyllysine-residue acetyltransferase): pdhC.
Step 4: Enzyme N6-(dihydrolipoyl)lysine <=> Enzyme N6-(lipoyl)lysine. Enzyme N6-(dihydrolipoyl)lysine + NAD+ <=> Enzyme N6-(lipoyl)lysine + NADH + H+ (R07618, EC 1.8.1.4). Catalysed by dihydrolipoyl dehydrogenase: pdhD.

## Further reactions
  Dihydrolipoylprotein <=> Lipoylprotein. Dihydrolipoylprotein + NAD+ <=> Lipoylprotein + NADH + H+ (R03815, EC 1.8.1.4). Catalysed by dihydrolipoyl dehydrogenase: pdhD.
  (R)-Lipoate => Lipoyl-AMP. ATP + (R)-Lipoate <=> Diphosphate + Lipoyl-AMP (R07770, EC 6.3.1.20). Catalysed by lipoate---protein ligase: lplA (SCHRY_v1c02740).
  Octanoic acid => [Lipoyl-carrier protein E2]-N6-octanoyl-L-lysine. ATP + Octanoic acid + Lipoyl-carrier protein E2 <=> [Lipoyl-carrier protein E2]-N6-octanoyl-L-lysine + AMP + Diphosphate (R12429, EC 6.3.1.20). Catalysed by lipoate---protein ligase: lplA.
  (R)-Lipoate => Lipoylprotein. ATP + (R)-Lipoate + Glycine cleavage system H <=> Lipoylprotein + AMP + Diphosphate (R12433, EC 6.3.1.20). Catalysed by lipoate---protein ligase: lplA.
  Dihydrolipoate => Dihydrolipoyl-AMP. ATP + Dihydrolipoate <=> Dihydrolipoyl-AMP + Diphosphate (R12434). Catalysed by lipoate---protein ligase: lplA.
  (R)-Lipoate => Enzyme N6-(lipoyl)lysine. ATP + (R)-Lipoate + Lipoyl-carrier protein E2 <=> Enzyme N6-(lipoyl)lysine + AMP + Diphosphate (R12449, EC 6.3.1.20). Catalysed by lipoate---protein ligase: lplA.

## Modules complete in this genome
  Pyruvate oxidation, pyruvate => acetyl-CoA (M00307)
